Bicc1
Organism: Mus musculus (translated from human by orthology)
Evidence: text mining, prediction, high-throughput screens or automatic expansion of pathway diagrams; not curated as such by hand
Identifier: Q99MQ1
Protein name: Protein bicaudal C homolog 1

Text-mined or predicted regulation:
Ar (Androgen receptor) regulates transcription of Bicc1 [HTRIdb, ReMap, DoRothEA confidence D; PMID 20610535]
Transcription factors without a cited paper, each regulates transcription of Bicc1: Bmal1, Cebpb, Elf3, Fos, Fosl2, Foxa2, Foxo1, Hif1a, Hnf1b, Klf4, Klf6, Mafk, Myod1, Nfic, Nr3c1, Onecut1, Prdm1, Runx2, Sox2, Tcf12, Tead4, Tp73, Twist1 [ReMap, DoRothEA confidence D]; Cebpa, Ctcf, Egr1, Stat1, Tal1 [PAZAR, DoRothEA confidence D]; Foxa1, Hnf4a [PAZAR, ReMap, DoRothEA confidence B]; Foxp1 [JASPAR, ReMap, DoRothEA confidence C]; Mitf [ARACNe-GTEx, PAZAR, DoRothEA confidence D]